Organism: Carpinus fangiana
Source: MapMan bin assignment (PLAZA 5.0)

Genes assigned to this bin (4):
Cfa004837, Cfa024119, Cfa023814, Cfa013012

MapMan bin: Cell cycle organisation > organelle division > mitochondrion and peroxisome division > dynamin-like protein (DRP3)
Identifier: 13.6.2.1
Parent bin: Cell cycle organisation > organelle division > mitochondrion and peroxisome division
